Urate degradation in Castellaniella defragrans 65Phen

Class: Purine metabolism. Proteins placed by automatic annotation (unreviewed entries).

Sub-pathway: (S)-allantoin from urate
Step 3 of 3: 2-oxo-4-hydroxy-4-carboxy-5-ureidoimidazoline decarboxylase (EC 4.1.1.97). Genes: BN940_01211 (W8WT61)
  5-hydroxy-2-oxo-4-ureido-2,5-dihydro-1H-imidazole-5-carboxylate + H(+) = (S)-allantoin + CO2 [RHEA:26301]
